A KEGG organism pathway
Organism: Anopheles gambiae (malaria mosquito) (Eukaryotes > Animals > Insects > Diptera)
Projected from a reference pathway through KEGG orthologs, so not all of it need apply to this organism.

## Interactions and regulation (reference wiring, genes placed by orthology)
* Fadd activates 3291408 [CASP8].
* 3291408 [CASP8] activates 1275724 [CASP7] group (1275724 [CASP7], 1277339 [CASP7], 1279251 [CASP7], 1275726 [CASP7], 3291460 [CASP7], 1280719 [CASP7]).
* HtrA2 inhibits Det.
* Det inhibits 1275724 [CASP7] group.
* Septin4 inhibits Det.
* wgn indirectly activates bsk.
* Diap1 group (Diap1, 4576426 [BIRC7_8], 1269874 [BIRC7_8], 1269875 [BIRC7_8], 1270611 [BIRC7_8]) inhibits 1275724 [CASP7] group.
* Diap1 group inhibits Dronc by ubiquitination.
* Dronc activates 1275724 [CASP7] group.

## Genes
* Fadd (1269943): fas-associated death domain protein [K02373]
* 3291408: caspase-8 [K04398; EC 3.4.22.61]
* 1275724: caspase-1 [K04397; EC 3.4.22.60]
* 1277339: caspase [K04397; EC 3.4.22.60]
* 1279251: caspase [K04397; EC 3.4.22.60]
* 1275726: caspase [K04397; EC 3.4.22.60]
* 3291460: caspase [K04397; EC 3.4.22.60]
* 1280719: caspase-1 isoform X1 [K04397; EC 3.4.22.60]
* 1271373: cytochrome c-2 [K08738]
* HtrA2 (1272021): serine protease HTRA2, mitochondrial [K08669; EC 3.4.21.108]
* Septin4 (1272359): septin-2 [K16943]
* Det (1277557): baculoviral IAP repeat-containing protein 5 [K08731]
* wgn (1272319): tumor necrosis factor receptor superfamily member wengen isoform X1 [K16679]
* bsk (1271440): stress-activated protein kinase JNK isoform X1 [K04440; EC 2.7.11.24]
* Dronc (1278470): caspase Dronc [K20009; EC 3.4.22.-]
* 1271206: bcl-2-related ovarian killer protein [K02561]
* Diap1 (1269873): death-associated inhibitor of apoptosis 1 [K16061]
* 4576426: death-associated inhibitor of apoptosis 1 [K16061]
* 1269874: E3 ubiquitin-protein ligase XIAP [K16061]
* 1269875: death-associated inhibitor of apoptosis 1 [K16061]
* 1270611: death-associated inhibitor of apoptosis 2 [K16061]
* Atg6 (1271595): beclin-1-like protein [K08334]

This pathway is Apoptosis - multiple species - Anopheles gambiae (malaria mosquito).
KEGG pathway aga04215
Class: Cellular Processes > Cell growth and death
